A KEGG organism pathway
Organism: Thalassomonas haliotis (Prokaryotes > Bacteria > other Gammaproteobacteria > Thalassomonas)
Derived from the reference map by orthology, which does not show that the pathway is active here.

Reaction sequence 1:
1. D-Ribulose 5-phosphate <=> D-Arabinose 5-phosphate. D-Arabinose 5-phosphate <=> D-Ribulose 5-phosphate (R01530, EC 5.3.1.13). Catalysed by arabinose-5-phosphate isomerase: H3N35_21945.
2. D-Arabinose 5-phosphate => 3-Deoxy-D-manno-octulosonate 8-phosphate. 3-Deoxy-D-manno-octulosonate 8-phosphate + Orthophosphate <=> Phosphoenolpyruvate + D-Arabinose 5-phosphate + H2O (R03254, EC 2.5.1.55). Catalysed by 2-dehydro-3-deoxyphosphooctonate aldolase (KDO 8-P synthase): kdsA (H3N35_19625).
3. 3-Deoxy-D-manno-octulosonate 8-phosphate => 3-Deoxy-D-manno-octulosonate. 3-Deoxy-D-manno-octulosonate 8-phosphate + H2O <=> 3-Deoxy-D-manno-octulosonate + Orthophosphate (R03350, EC 3.1.3.45). Catalysed by 3-deoxy-D-manno-octulosonate 8-phosphate phosphatase (KDO 8-P phosphatase): kdsC (H3N35_21950).
4. 3-Deoxy-D-manno-octulosonate => CMP-3-deoxy-D-manno-octulosonate. CTP + 3-Deoxy-D-manno-octulosonate <=> Diphosphate + CMP-3-deoxy-D-manno-octulosonate (R03351, EC 2.7.7.38). Catalysed by 3-deoxy-manno-octulosonate cytidylyltransferase (CMP-KDO synthetase): kdsB (H3N35_08150).

Reaction sequence 2:
1. UDP-N-acetyl-alpha-D-glucosamine <=> UDP-N-acetyl-D-mannosamine (R00420, EC 5.1.3.14). Catalysed by UDP-N-acetylglucosamine 2-epimerase (non-hydrolysing): wecB (H3N35_04725).
2. UDP-N-acetyl-D-mannosamine => UDP-N-acetyl-D-mannosaminouronate. UDP-N-acetyl-D-mannosamine + 2 NAD+ + H2O <=> UDP-N-acetyl-D-mannosaminouronate + 2 NADH + 2 H+ (R03317, EC 1.1.1.336). Catalysed by UDP-N-acetyl-D-mannosaminuronic acid dehydrogenase: wecC (H3N35_04730).

Reaction sequence 3 (genes listed for only part of it):
1. Sedoheptulose 7-phosphate <=> D-glycero-beta-D-manno-Heptose 7-phosphate (R05645, EC 5.3.1.28). Catalysed by D-sedoheptulose 7-phosphate isomerase: H3N35_03725.
2. D-glycero-beta-D-manno-Heptose 7-phosphate => D-glycero-beta-D-manno-Heptose 1,7-bisphosphate. ATP + D-glycero-beta-D-manno-Heptose 7-phosphate <=> ADP + D-glycero-beta-D-manno-Heptose 1,7-bisphosphate (R05646, EC 2.7.1.167). Catalysed by D-beta-D-heptose 7-phosphate kinase / D-beta-D-heptose 1-phosphate adenosyltransferase: hldE (H3N35_06030).
3. D-glycero-beta-D-manno-Heptose 1,7-bisphosphate => D-glycero-beta-D-manno-Heptose 1-phosphate. D-glycero-beta-D-manno-Heptose 1,7-bisphosphate + H2O <=> D-glycero-beta-D-manno-Heptose 1-phosphate + Orthophosphate (R05647, EC 3.1.3.82). Catalysed by D-glycero-D-manno-heptose 1,7-bisphosphate phosphatase: gmhB (H3N35_16590).
4. D-glycero-beta-D-manno-Heptose 1-phosphate => ADP-D-glycero-beta-D-manno-heptose. ATP + D-glycero-beta-D-manno-Heptose 1-phosphate <=> Diphosphate + ADP-D-glycero-beta-D-manno-heptose (R05644, EC 2.7.7.70). Catalysed by D-beta-D-heptose 7-phosphate kinase / D-beta-D-heptose 1-phosphate adenosyltransferase: hldE.
5. ADP-D-glycero-beta-D-manno-heptose => ADP-L-glycero-beta-D-manno-heptose. Reaction R05176. No gene is listed for this step.

Reaction sequence 4 (genes listed for only part of it):
1. D-Glucose 1-phosphate => dTDP-glucose. dTTP + D-Glucose 1-phosphate <=> Diphosphate + dTDP-glucose (R02328, EC 2.7.7.24). Catalysed by glucose-1-phosphate thymidylyltransferase: rfbA (H3N35_00915).
2. dTDP-glucose => dTDP-4-oxo-6-deoxy-D-glucose. dTDP-glucose <=> dTDP-4-oxo-6-deoxy-D-glucose + H2O (R06513, EC 4.2.1.46). Catalysed by dTDP-glucose 4,6-dehydratase: rfbB (H3N35_00920).
3. dTDP-4-oxo-6-deoxy-D-glucose => dTDP-4-dehydro-beta-L-rhamnose. Reaction R06514. No gene is listed for this step.
4. dTDP-4-dehydro-beta-L-rhamnose => dTDP-L-rhamnose. Reaction R02777. No gene is listed for this step.

Reaction sequence 5 (genes listed for only part of it):
1. Sedoheptulose 7-phosphate <=> D-glycero-alpha-D-manno-Heptose 7-phosphate (R09769, EC 5.3.1.28). Catalysed by D-sedoheptulose 7-phosphate isomerase: H3N35_03725.
2. D-glycero-alpha-D-manno-Heptose 7-phosphate => D-glycero-alpha-D-manno-Heptose 1,7-bisphosphate. Reaction R09770. No gene is listed for this step.
3. D-glycero-alpha-D-manno-Heptose 1,7-bisphosphate => D-glycero-alpha-D-manno-Heptose 1-phosphate. D-glycero-alpha-D-manno-Heptose 1,7-bisphosphate + H2O <=> D-glycero-alpha-D-manno-Heptose 1-phosphate + Orthophosphate (R09771, EC 3.1.3.83). Catalysed by D-glycero-D-manno-heptose 1,7-bisphosphate phosphatase: gmhB.
4. D-glycero-alpha-D-manno-Heptose 1-phosphate => GDP-D-glycero-alpha-D-manno-heptose. Reaction R09772. No gene is listed for this step.

Reaction sequence 6 (genes listed for only part of it):
1. UDP-N-acetyl-alpha-D-glucosamine => UDP-N-acetyl-2-amino-2-deoxy-D-glucuronate. UDP-N-acetyl-alpha-D-glucosamine + 2 NAD+ + H2O <=> UDP-N-acetyl-2-amino-2-deoxy-D-glucuronate + 2 NADH + 2 H+ (R00421, EC 1.1.1.136). Catalysed by UDP-N-acetyl-D-glucosamine/UDP-N-acetyl-D-galactosamine dehydrogenase: tviB (H3N35_01910).
2. UDP-N-acetyl-2-amino-2-deoxy-D-glucuronate <=> UDP-N-acetyl-D-galactosaminuronic acid. Reaction R08706. No gene is listed for this step.
3. From the substrate of step 1: UDP-N-acetyl-alpha-D-glucosamine => UDP-N-acetyl-D-galactosamine. Reaction R00418. No gene is listed for this step.
4. UDP-N-acetyl-D-galactosamine => UDP-N-acetyl-D-galactosaminuronic acid. UDP-N-acetyl-D-galactosamine + 2 NAD+ + H2O <=> UDP-N-acetyl-D-galactosaminuronic acid + 2 NADH + 2 H+ (R06894, EC 1.1.1.-). Catalysed by UDP-N-acetyl-D-glucosamine/UDP-N-acetyl-D-galactosamine dehydrogenase: tviB.

Further reactions:
  UDP-glucose => UDP-glucuronate. UDP-glucose + H2O + 2 NAD+ <=> UDP-glucuronate + 2 NADH + 2 H+ (R00286, EC 1.1.1.22). Catalysed by UDPglucose 6-dehydrogenase: H3N35_07625.
  D-Mannose 1-phosphate <=> GDP-mannose. GTP + D-Mannose 1-phosphate <=> Diphosphate + GDP-mannose (R00885, EC 2.7.7.13). Catalysed by mannose-1-phosphate guanylyltransferase / mannose-6-phosphate isomerase: H3N35_01790.
  D-Glucose 1-phosphate <=> UDP-glucose. UTP + D-Glucose 1-phosphate <=> Diphosphate + UDP-glucose (R00289, EC 2.7.7.9). Catalysed by UTP--glucose-1-phosphate uridylyltransferase: galU (H3N35_07630).
  N-Acetyl-alpha-D-glucosamine 1-phosphate => UDP-N-acetyl-alpha-D-glucosamine. UTP + N-Acetyl-alpha-D-glucosamine 1-phosphate <=> Diphosphate + UDP-N-acetyl-alpha-D-glucosamine (R00416, EC 2.7.7.23). Catalysed by bifunctional UDP-N-acetylglucosamine pyrophosphorylase / glucosamine-1-phosphate N-acetyltransferase: glmU (H3N35_27505).

The pathway described above: O-Antigen nucleotide sugar biosynthesis - Thalassomonas haliotis
KEGG pathway that00541
Class: Metabolism > Glycan biosynthesis and metabolism

Modules complete in this genome:
  CMP-KDO biosynthesis, ribulose-5P => CMP-KDO (M00063)
  UDP-ManNAcA biosynthesis, UDP-GlcNAc => UDP-ManNAcA (M01014)
